EMBL GEMs Actinopolyspora xinjiangensis DSM 46732: Alanine and Aspartate Metabolism
Organism: Actinopolyspora xinjiangensis DSM 46732
5 reactions and 10 genes.
The model file names no subsystems; reactions are grouped by the subsystem or pathway that their identifiers have in BiGG, VMH, KEGG or MetaCyc, so a group may be only a fragment of its pathway.

1. Alanine racemase (ALAR), EC 5.1.1.1
   L-Alanine ⇌ D-Alanine  (cytosol)
   Genes: WP_092598321.1

2. L-alanine transaminase (ALATA_L), EC 2.6.1.2
   2-Oxoglutarate + L-Alanine ⇌ L-Glutamate + Pyruvate  (cytosol)
   Genes: WP_092598255.1 or WP_092602313.1 or WP_092603675.1

3. Aspartate transaminase (ASPTA), EC 2.6.1.1
   2-Oxoglutarate + L-Aspartate ⇌ L-Glutamate + Oxaloacetate  (cytosol)
   Genes: WP_092598255.1 or WP_092603623.1 or WP_092603675.1

4. Asparagine synthase (glutamine-hydrolysing) (ASNS1), EC 6.3.5.4
   L-Aspartate + ATP + L-Glutamine + H2O → AMP + L-Asparagine + L-Glutamate + H+ + Diphosphate  (cytosol)
   Genes: WP_092600616.1 or WP_092603128.1 or WP_092604390.1 or WP_092604455.1

5. L-aspartate oxidase (ASPO1), EC 1.4.3.2
   L-Aspartate + H2O + O2 → Hydrogen peroxide + Ammonium + Oxaloacetate  (cytosol)
   Genes: WP_092600017.1